A KEGG organism pathway
Organism: Thauera aromatica (Prokaryotes > Bacteria > Betaproteobacteria > Thauera)
Genes are placed on KEGG's reference pathway by orthology. The organism may not use every step.
Only part of this genome's gene assignments is listed here.

Reactions:
- L-Selenocysteine => L-Selenocystathionine. O-Phosphorylhomoserine + L-Selenocysteine <=> L-Selenocystathionine + Orthophosphate (R04944, EC 2.5.1.48). Catalysed by cystathionine gamma-synthase: Tharo_1630.
- L-Selenocystathionine => Selenohomocysteine. L-Selenocystathionine + H2O <=> Selenohomocysteine + Ammonia + Pyruvate (R04941, EC 4.4.1.13). Catalysed by cysteine-S-conjugate beta-lyase: Tharo_0484.
- Selenohomocysteine => L-Selenomethionine. Selenohomocysteine + 5-Methyltetrahydropteroyltri-L-glutamate <=> L-Selenomethionine + Tetrahydropteroyltri-L-glutamate (R09365, EC 2.1.1.13). Catalysed by 5-methyltetrahydrofolate--homocysteine methyltransferase: Tharo_0185, Tharo_2003, Tharo_3092.
- L-Selenomethionine => Selenomethionyl-tRNA(Met). ATP + L-Selenomethionine + tRNA(Met) <=> AMP + Diphosphate + Selenomethionyl-tRNA(Met) (R04773, EC 6.1.1.10). Catalysed by methionyl-tRNA synthetase: Tharo_1569.
- L-Selenocysteine => L-Selenocystathionine. O-Succinyl-L-homoserine + L-Selenocysteine <=> L-Selenocystathionine + Succinate (R04946, EC 2.5.1.48). Catalysed by cystathionine gamma-synthase: Tharo_1630.

This pathway is Selenocompound metabolism - Thauera aromatica.
KEGG pathway tak00450
Class: Metabolism > Metabolism of other amino acids
